Pathway: Folate transport and metabolism - Microcaecilia unicolor
KEGG pathway muo04981
Organism: Microcaecilia unicolor (Eukaryotes > Animals > Amphibians > Gymnophiona)
Genes are placed on KEGG's reference pathway by orthology. The organism may not use every step.
Class: Organismal Systems > Digestive system

## Genes
* DHFR (115462296): dihydrofolate reductase isoform X1 [K00287; EC 1.5.1.3]
* 115477775: dihydrofolate reductase-like isoform X1 [K00287; EC 1.5.1.3]
* 115477806: dihydrofolate reductase-like [K00287; EC 1.5.1.3]
* MTHFD1 (115477723): C-1-tetrahydrofolate synthase, cytoplasmic [K00288; EC 1.5.1.5, 3.5.4.9, 6.3.4.3]
* 115463048: betaine--homocysteine S-methyltransferase 1 [K00544; EC 2.1.1.5]
* 115469055: homocysteine S-methyltransferase 1-like isoform X1 [K00547; EC 2.1.1.10]
* MTR (115465787): LOW QUALITY PROTEIN: methionine synthase [K00548; EC 2.1.1.13]
* TYMS (115476531): thymidylate synthase [K00560; EC 2.1.1.45]
* SHMT2 (115465855): serine hydroxymethyltransferase, mitochondrial isoform X1 [K00600; EC 2.1.2.1]
* SHMT1 (115476745): serine hydroxymethyltransferase, cytosolic isoform X1 [K00600; EC 2.1.2.1]
* FPGS (115473193): folylpolyglutamate synthase, mitochondrial isoform X1 [K01930; EC 6.3.2.17]
* MTHFS (115460709): 5-formyltetrahydrofolate cyclo-ligase-like [K01934; EC 6.3.3.2]
* 115479359: solute carrier organic anion transporter family, member 1B [K05043]
* 115475638: multidrug resistance-associated protein 1-like [K05665; EC 7.6.2.3]
* ABCC2 (115470049): ATP-binding cassette, subfamily C (CFTR/MRP), member 2 [K05666]
* ABCC3 (115473206): ATP-binding cassette, subfamily C (CFTR/MRP), member 3 [K05667]
* 115469687: ATP-binding cassette, subfamily C (CFTR/MRP), member 5 [K05668]
* ABCC5 (115478546): ATP-binding cassette, subfamily C (CFTR/MRP), member 5 [K05668]
* ABCC4 (115469085): ATP-binding cassette, subfamily C (CFTR/MRP), member 4 [K05673]
* ABCG2 (115461095): ATP-binding cassette, subfamily G (WHITE), member 2 [K05681]
* 115471149: ATP-binding cassette, subfamily G (WHITE), member 2 [K05681]
* 115480789: solute carrier family 22 member 6-A-like [K08203]
* 115480823: solute carrier family 22 member 6-A-like [K08203]
* 115467822: folate receptor [K13649]
* 115468216: solute carrier organic anion transporter family, member 2B [K14352]
* SLCO2B1 (115468346): solute carrier organic anion transporter family, member 2B [K14352]
* FOLH1B (115468445): putative N-acetylated-alpha-linked acidic dipeptidase [K14592; EC 3.4.17.21]
* 115477350: glutamate carboxypeptidase 2-like isoform X1 [K14592; EC 3.4.17.21]
* SLC19A1 (115474049): solute carrier family 19 (folate transporter), member 1 [K14609]
* SLC46A1 (115468137): MFS transporter, PCFT/HCP family, solute carrier family 46 (folate transporter), member 1 [K14613]
* MTHFR (115456800): methylenetetrahydrofolate reductase [K25004; EC 1.5.1.53]
